# Do016375.1 targets

Organism: Dichanthelium oligosanthes
Source: PlantRegMap
Method: promoter scan with the factor's binding motif, no further support

Genes with the motif in their promoter (275):
Do018690.1, Do022528.1, Do007025.1, Do024886.1, Do022985.1, Do000616.1, Do006322.1, Do017539.1, Do017916.1, Do008046.1, Do012713.1, Do009098.1, Do014516.1, Do006677.1, Do009683.1, Do030119.1, Do017251.1, Do000197.1, Do019848.1, Do024382.1, Do003630.1, Do021793.1, Do016158.1, Do013786.1, Do021278.1,
Do022944.1, Do014171.1, Do009796.1, Do018817.1, Do028493.1, Do002528.1, Do021340.1, Do018725.1, Do011062.1, Do017146.1, Do022815.1, Do027946.1, Do018828.1, Do027064.1, Do003209.1, Do025490.1, Do011751.1, Do028347.1, Do026967.1, Do002343.1, Do012023.1, Do015677.1, Do002967.1, Do014009.1, Do017512.1,
Do013888.1, Do007017.1, Do012267.1, Do027804.1, Do019414.1, Do012341.1, Do029356.1, Do008814.1, Do022658.1, Do019228.1, Do005690.1, Do022785.1, Do028100.1, Do010607.1, Do029928.1, Do023988.1, Do022566.1, Do008739.1, Do027625.1, Do012024.1, Do021428.1, Do026804.1, Do016194.1, Do008133.1, Do006271.1,
Do027740.1, Do025531.1, Do020595.1, Do020834.1, Do026532.1, Do010594.1, Do008686.1, Do023645.1, Do000115.1, Do021640.1, Do007057.1, Do021552.1, Do005526.1, Do022053.1, Do018798.1, Do028590.1, Do015554.1, Do003664.1, Do002647.1, Do016535.1, Do025977.1, Do002901.1, Do008733.1, Do029335.1, Do027514.1,
Do008790.1, Do012838.1, Do008982.1, Do026368.1, Do001001.1, Do023966.1, Do005138.1, Do015975.1, Do021051.1, Do014193.1, Do020781.1, Do026412.1, Do002868.1, Do009308.1, Do028859.1, Do005496.1, Do026871.1, Do023610.1, Do022198.1, Do005418.1, Do025686.1, Do012249.1, Do006471.1, Do004981.1, Do021394.1,
Do000339.1, Do024498.1, Do010396.1, Do017416.1, Do028941.1, Do007124.1, Do014173.1, Do014941.1, Do026834.1, Do021061.1, Do011201.1, Do013895.1, Do001530.1, Do006167.1, Do017777.1, Do012735.1, Do021289.1, Do015152.1, Do021951.1, Do003941.1, Do003974.1, Do008566.1, Do027002.1, Do028026.1, Do010438.1,
Do021379.1, Do022029.1, Do015144.1, Do003462.1, Do010415.1, Do010147.1, Do025242.1, Do028067.1, Do008485.1, Do026356.1, Do016633.1, Do010942.1, Do028949.1, Do020702.1, Do017859.1, Do018710.1, Do008636.1, Do004909.1, Do022916.1, Do026934.1, Do016033.1, Do015024.1, Do003133.1, Do004544.1, Do007719.1,
Do001758.1, Do003944.1, Do002063.1, Do016608.1, Do022513.1, Do001890.1, Do003684.1, Do027403.1, Do001198.1, Do004419.1, Do021336.1, Do017943.1, Do029856.1, Do024264.1, Do015706.1, Do018466.1, Do022346.1, Do010772.1, Do023959.1, Do026484.1, Do016591.1, Do023717.1, Do002547.1, Do021739.1, Do008135.1,
Do001677.1, Do026274.1, Do023017.1, Do012416.1, Do016117.1, Do009571.1, Do006039.1, Do018273.1, Do001989.1, Do004908.1, Do009650.1, Do020838.1, Do020796.1, Do012418.1, Do008692.1, Do009792.1, Do004596.1, Do020868.1, Do026648.1, Do022478.1, Do001131.1, Do010166.1, Do010301.1, Do014138.1, Do016089.1,
Do011431.1, Do006245.1, Do027376.1, Do008281.1, Do019958.1, Do010169.1, Do011920.1, Do002350.1, Do011086.1, Do027974.1, Do029899.1, Do006323.1, Do009867.1, Do029627.1, Do027630.1, Do005463.1, Do009143.1, Do019549.1, Do019416.1, Do029121.1, Do024308.1, Do027875.1, Do022083.1, Do008732.1, Do005141.1,
Do009964.1, Do022600.1, Do005400.1, Do011601.1, Do013156.1, Do027510.1, Do021926.1, Do014220.1, Do018594.1, Do019845.1, Do014890.1, Do007895.1, Do029105.1, Do029625.1, Do008503.1, Do021822.1, Do001096.1, Do022352.1, Do016360.1, Do007643.1, Do018386.1, Do023715.1, Do023788.1, Do027063.1, Do015854.1
